EMBL GEMs Blautia schinkii DSM 10518: Cell Envelope Biosynthesis
Organism: Blautia schinkii DSM 10518
107 reactions and 44 genes.
The model file names no subsystems; reactions are grouped by the subsystem or pathway that their identifiers have in BiGG, VMH, KEGG or MetaCyc, so a group may be only a fragment of its pathway.

1. 3-oxoacyl-[acyl-carrier-protein] reductase (n-C4:0) (3OAR40), EC 1.1.1.100
   Acetoacetyl-ACP + H+ + NADPH ⇌ (3R)-3-Hydroxyacyl-[acyl-carrier protein] + NADP+  (cytosol)
   Genes: WP_044936607.1 or WP_044938480.1 or WP_044940176.1 or WP_044940624.1

2. 3-hydroxyacyl-[acyl-carrier-protein] dehydratase (n-C4:0) (3HAD40), EC 4.2.1.58
   (3R)-3-Hydroxyacyl-[acyl-carrier protein] → But-2-enoyl-[acyl-carrier protein] + H2O  (cytosol)
   Genes: WP_044936598.1

3. Enoyl-[acyl-carrier-protein] reductase (NADH) (n-C4:0) (EAR40x), EC 2.3.1.-
   But-2-enoyl-[acyl-carrier protein] + H+ + NADH → Butyryl-ACP (n-C4:0ACP) + NAD+  (cytosol)

4. 3-oxoacyl-[acyl-carrier-protein] synthase (n-C6:0) (3OAS60), EC 2.3.1.86
   Butyryl-ACP (n-C4:0ACP) + H+ + Malonyl-[acyl-carrier protein] → 3-Oxohexanoyl-[acyl-carrier protein] + Acyl carrier protein + CO2  (cytosol)
   Genes: WP_044936604.1 or WP_044944956.1

5. 3-oxoacyl-[acyl-carrier-protein] reductase (n-C6:0) (3OAR60), EC 2.3.1.86
   3-Oxohexanoyl-[acyl-carrier protein] + H+ + NADPH ⇌ (R)-3-Hydroxyhexanoyl-[acyl-carrier protein] + NADP+  (cytosol)
   Genes: WP_044936607.1 or WP_044938480.1 or WP_044940176.1 or WP_044940624.1

6. 3-hydroxyacyl-[acyl-carrier-protein] dehydratase (n-C6:0) (3HAD60), EC 4.2.1.59
   (R)-3-Hydroxyhexanoyl-[acyl-carrier protein] → H2O + Trans-Hex-2-enoyl-[acyl-carrier protein]  (cytosol)
   Genes: WP_044936598.1

7. Enoyl-[acyl-carrier-protein] reductase (NADH) (n-C6:0) (EAR60x), EC 2.3.1.-
   H+ + NADH + Trans-Hex-2-enoyl-[acyl-carrier protein] → Hexanoyl-ACP (n-C6:0ACP) + NAD+  (cytosol)

8. 3-oxoacyl-[acyl-carrier-protein] synthase (n-C8:0) (3OAS80), EC 2.3.1.86
   H+ + Hexanoyl-ACP (n-C6:0ACP) + Malonyl-[acyl-carrier protein] → 3-Oxooctanoyl-[acyl-carrier protein] + Acyl carrier protein + CO2  (cytosol)
   Genes: WP_044936604.1 or WP_044944956.1

9. 3-oxoacyl-[acyl-carrier-protein] reductase (n-C8:0) (3OAR80), EC 2.3.1.86
   3-Oxooctanoyl-[acyl-carrier protein] + H+ + NADPH ⇌ (R)-3-Hydroxyoctanoyl-[acyl-carrier protein] + NADP+  (cytosol)
   Genes: WP_044936607.1 or WP_044938480.1 or WP_044940176.1 or WP_044940624.1

10. 3-hydroxyacyl-[acyl-carrier-protein] dehydratase (n-C8:0) (3HAD80), EC 4.2.1.59
   (R)-3-Hydroxyoctanoyl-[acyl-carrier protein] → H2O + Trans-Oct-2-enoyl-[acyl-carrier protein]  (cytosol)
   Genes: WP_044936598.1

11. Enoyl-[acyl-carrier-protein] reductase (NADH) (n-C8:0) (EAR80x), EC 2.3.1.-
   H+ + NADH + Trans-Oct-2-enoyl-[acyl-carrier protein] → NAD+ + Octanoyl-ACP (n-C8:0ACP)  (cytosol)

12. 3-oxoacyl-[acyl-carrier-protein] synthase (n-C10:0) (3OAS100), EC 2.3.1.86
   H+ + Malonyl-[acyl-carrier protein] + Octanoyl-ACP (n-C8:0ACP) → 3-Oxodecanoyl-[acyl-carrier protein] + Acyl carrier protein + CO2  (cytosol)
   Genes: WP_044936604.1 or WP_044944956.1

13. 3-oxoacyl-[acyl-carrier-protein] reductase (n-C10:0) (3OAR100), EC 2.3.1.86
   3-Oxodecanoyl-[acyl-carrier protein] + H+ + NADPH ⇌ (R)-3-Hydroxydecanoyl-[acyl-carrier protein] + NADP+  (cytosol)
   Genes: WP_044936607.1 or WP_044938480.1 or WP_044940176.1 or WP_044940624.1

14. 3-hydroxyacyl-[acyl-carrier-protein] dehydratase (n-C10:0) (3HAD100), EC 4.2.1.59
   (R)-3-Hydroxydecanoyl-[acyl-carrier protein] → H2O + Trans-Dec-2-enoyl-[acyl-carrier protein]  (cytosol)
   Genes: WP_044936598.1

15. Enoyl-[acyl-carrier-protein] reductase (NADPH) (n-C10:0) (EAR100y), EC 2.3.1.86
   H+ + NADPH + Trans-Dec-2-enoyl-[acyl-carrier protein] → Decanoyl-ACP (n-C10:0ACP) + NADP+  (cytosol)

16. 3-oxoacyl-[acyl-carrier-protein] synthase (n-C12:0) (3OAS120), EC 2.3.1.86
   Decanoyl-ACP (n-C10:0ACP) + H+ + Malonyl-[acyl-carrier protein] → 3-Oxododecanoyl-[acyl-carrier protein] + Acyl carrier protein + CO2  (cytosol)
   Genes: WP_044936604.1 or WP_044944956.1

17. 3-oxoacyl-[acyl-carrier-protein] reductase (n-C12:0) (3OAR120), EC 2.3.1.86
   3-Oxododecanoyl-[acyl-carrier protein] + H+ + NADPH ⇌ (R)-3-Hydroxydodecanoyl-[acyl-carrier protein] + NADP+  (cytosol)
   Genes: WP_044936607.1 or WP_044938480.1 or WP_044940176.1 or WP_044940624.1

18. 3-hydroxyacyl-[acyl-carrier-protein] dehydratase (n-C12:0) (3HAD120), EC 4.2.1.59
   (R)-3-Hydroxydodecanoyl-[acyl-carrier protein] → H2O + Trans-Dodec-2-enoyl-[acyl-carrier protein]  (cytosol)
   Genes: WP_044936598.1

19. Enoyl-[acyl-carrier-protein] reductase (NADH) (n-C12:0) (EAR120x), EC 2.3.1.-
   H+ + NADH + Trans-Dodec-2-enoyl-[acyl-carrier protein] → Dodecanoyl-ACP (n-C12:0ACP) + NAD+  (cytosol)

20. 3-oxoacyl-[acyl-carrier-protein] synthase (n-C14:0) (3OAS140), EC 2.3.1.86
   Dodecanoyl-ACP (n-C12:0ACP) + H+ + Malonyl-[acyl-carrier protein] → 3-Oxotetradecanoyl-[acyl-carrier protein] + Acyl carrier protein + CO2  (cytosol)
   Genes: WP_044936604.1 or WP_044944956.1

21. 3-oxoacyl-[acyl-carrier-protein] reductase (n-C14:0) (3OAR140), EC 2.3.1.86
   3-Oxotetradecanoyl-[acyl-carrier protein] + H+ + NADPH ⇌ (R)-3-Hydroxytetradecanoyl-[acyl-carrier protein] + NADP+  (cytosol)
   Genes: WP_044936607.1 or WP_044938480.1 or WP_044940176.1 or WP_044940624.1

22. 3-hydroxyacyl-[acyl-carrier-protein] dehydratase (n-C14:0) (3HAD140), EC 4.2.1.59
   (R)-3-Hydroxytetradecanoyl-[acyl-carrier protein] → H2O + Trans-Tetradec-2-enoyl-[acyl-carrier protein]  (cytosol)
   Genes: WP_044936598.1

23. Enoyl-[acyl-carrier-protein] reductase (NADPH) (n-C14:0) (EAR140y), EC 2.3.1.86
   H+ + NADPH + Trans-Tetradec-2-enoyl-[acyl-carrier protein] → Myristoyl-ACP (n-C14:0ACP) + NADP+  (cytosol)

24. 3-oxoacyl-[acyl-carrier-protein] synthase (n-C16:0) (3OAS160), EC 2.3.1.86
   H+ + Malonyl-[acyl-carrier protein] + Myristoyl-ACP (n-C14:0ACP) → 3-Oxohexadecanoyl-[acyl-carrier protein] + Acyl carrier protein + CO2  (cytosol)
   Genes: WP_044936604.1 or WP_044944956.1

25. 3-oxoacyl-[acyl-carrier-protein] reductase (n-C16:0) (3OAR160), EC 2.3.1.86
   3-Oxohexadecanoyl-[acyl-carrier protein] + H+ + NADPH ⇌ R-3-hydroxypalmitoyl-[acyl-carrier protein] + NADP+  (cytosol)
   Genes: WP_044936607.1 or WP_044938480.1 or WP_044940176.1 or WP_044940624.1

26. 3-hydroxyacyl-[acyl-carrier-protein] dehydratase (n-C16:0) (3HAD160), EC 4.2.1.59
   R-3-hydroxypalmitoyl-[acyl-carrier protein] → H2O + Trans-Hexadec-2-enoyl-[acyl-carrier protein]  (cytosol)
   Genes: WP_044936598.1

27. Enoyl-[acyl-carrier-protein] reductase (NADH) (n-C16:0) (EAR160x), EC 1.3.1.9
   H+ + NADH + Trans-Hexadec-2-enoyl-[acyl-carrier protein] → NAD+ + Palmitoyl-ACP (n-C16:0ACP)  (cytosol)

28. 3-oxoacyl-[acyl-carrier-protein] synthase (n-C18:0) (3OAS180), EC 2.3.1.41
   H+ + Malonyl-[acyl-carrier protein] + Palmitoyl-ACP (n-C16:0ACP) → 3-Oxooctadecanoyl-[acyl-carrier protein] + Acyl carrier protein + CO2  (cytosol)
   Genes: WP_044936604.1 or WP_044944956.1

29. 3-oxoacyl-[acyl-carrier-protein] reductase (n-C18:0) (3OAR180), EC 1.1.1.100
   3-Oxooctadecanoyl-[acyl-carrier protein] + H+ + NADPH ⇌ (R)-3-Hydroxyoctadecanoyl-[acyl-carrier protein] + NADP+  (cytosol)
   Genes: WP_044936607.1 or WP_044938480.1 or WP_044940176.1 or WP_044940624.1

30. 3-hydroxyacyl-[acyl-carrier-protein] dehydratase (n-C18:0) (3HAD180), EC 4.2.1.61
   (R)-3-Hydroxyoctadecanoyl-[acyl-carrier protein] → H2O + Trans-octadec-2-enoyl-[acyl-carrier protein]  (cytosol)
   Genes: WP_044936598.1

31. Enoyl-[acyl-carrier-protein] reductase (NADPH) (n-C18:0) (EAR180y), EC 1.3.1.10
   H+ + NADPH + Trans-octadec-2-enoyl-[acyl-carrier protein] → NADP+ + Octadecanoyl-ACP (n-C18:0ACP)  (cytosol)

32. Acyl-[acyl-carrier-protein] synthetase (n-C14:0) (AACPS1), EC 6.2.1.20
   Acyl carrier protein + ATP + Tetradecanoate (n-C14:0) → AMP + Myristoyl-ACP (n-C14:0ACP) + Diphosphate  (cytosol)

33. Acyl-[acyl-carrier-protein] synthetase  (n-C14:1) (AACPS2), EC 6.2.1.20
   Acyl carrier protein + ATP + Tetradecenoate (n-C14:1) → AMP + Diphosphate + Cis-tetradec-7-enoyl-[acyl-carrier protein] (n-C14:1)  (cytosol)

34. 3-oxoacyl-[acyl-carrier-protein] synthase (n-C16:1) (3OAS161), EC 2.3.1.41
   H+ + Malonyl-[acyl-carrier protein] + Cis-tetradec-7-enoyl-[acyl-carrier protein] (n-C14:1) → 3-oxo-cis-palm-9-eoyl-[acyl-carrier protein] + Acyl carrier protein + CO2  (cytosol)
   Genes: WP_044936604.1 or WP_044944956.1

35. 3-oxoacyl-[acyl-carrier-protein] reductase (n-C16:1) (3OAR161), EC 1.1.1.100
   3-oxo-cis-palm-9-eoyl-[acyl-carrier protein] + H+ + NADPH → (R)-3-hydroxy-cis-palm-9-eoyl-[acyl-carrier protein] + NADP+  (cytosol)
   Genes: WP_044936607.1 or WP_044938480.1 or WP_044940176.1 or WP_044940624.1

36. 3-hydroxyacyl-[acyl-carrier-protein] dehydratase (n-C16:1) (3HAD161), EC 4.2.1.61
   (R)-3-hydroxy-cis-palm-9-eoyl-[acyl-carrier protein] → H2O + Trans-3-cis-9-palmitoleoyl-[acyl-carrier protein]  (cytosol)
   Genes: WP_044936598.1

37. Enoyl-[acyl-carrier-protein] reductase (NADH) (n-C16:1) (EAR161x), EC 1.3.1.9
   H+ + NADH + Trans-3-cis-9-palmitoleoyl-[acyl-carrier protein] → Cis-hexadec-9-enoyl-[acyl-carrier protein] (n-C16:1) + NAD+  (cytosol)

38. 3-oxoacyl-[acyl-carrier-protein] synthase (n-C18:1) (3OAS181), EC 2.3.1.179
   H+ + Cis-hexadec-9-enoyl-[acyl-carrier protein] (n-C16:1) + Malonyl-[acyl-carrier protein] → 3-oxo-cis-vacc-11-enoyl-[acyl-carrier protein] + Acyl carrier protein + CO2  (cytosol)
   Genes: WP_044936604.1 or WP_044944956.1

39. 3-oxoacyl-[acyl-carrier-protein] reductase (n-C18:1) (3OAR181), EC 1.1.1.100
   3-oxo-cis-vacc-11-enoyl-[acyl-carrier protein] + H+ + NADPH → (R)-3-hydroxy-cis-vacc-11-enoyl-[acyl-carrier protein] + NADP+  (cytosol)
   Genes: WP_044936607.1 or WP_044938480.1 or WP_044940176.1 or WP_044940624.1

40. 3-hydroxyacyl-[acyl-carrier-protein] dehydratase (n-C18:1) (3HAD181), EC 4.2.1.61
   (R)-3-hydroxy-cis-vacc-11-enoyl-[acyl-carrier protein] → H2O + Trans-3-cis-11-vacceoyl-[acyl-carrier protein]  (cytosol)
   Genes: WP_044936598.1

41. Enoyl-[acyl-carrier-protein] reductase (NADPH) (n-C18:1) (EAR181y), EC 1.3.1.10
   H+ + NADPH + Trans-3-cis-11-vacceoyl-[acyl-carrier protein] → NADP+ + Cis-octadec-11-enoyl-[acyl-carrier protein] (n-C18:1)  (cytosol)

42. Acyl-[acyl-carrier-protein] synthetase  (n-C16:0) (AACPS3), EC 6.2.1.20
   Acyl carrier protein + ATP + Hexadecanoate (n-C16:0) → AMP + Palmitoyl-ACP (n-C16:0ACP) + Diphosphate  (cytosol)

43. Acyl-[acyl-carrier-protein] synthetase  (n-C16:1) (AACPS4)
   Acyl carrier protein + ATP + Hexadecenoate (n-C16:1) → AMP + Cis-hexadec-9-enoyl-[acyl-carrier protein] (n-C16:1) + Diphosphate  (cytosol)

44. Acyl-[acyl-carrier-protein] synthetase  (n-C18:1) (AACPS5)
   Acyl carrier protein + ATP + Octadecenoate (n-C18:1) → AMP + Cis-octadec-11-enoyl-[acyl-carrier protein] (n-C18:1) + Diphosphate  (cytosol)

45. Acyl-[acyl-carrier-protein] synthetase  (n-C12:0) (AACPS7), EC 6.2.1.
   Acyl carrier protein + ATP + Dodecanoate (n-C12:0) → AMP + Dodecanoyl-ACP (n-C12:0ACP) + Diphosphate  (cytosol)

46. Acyl-[acyl-carrier-protein] synthetase  (n-C10:0) (AACPS8), EC 6.2.1.20
   Acyl carrier protein + ATP + Decanoate (n-C10:0) → AMP + Decanoyl-ACP (n-C10:0ACP) + Diphosphate  (cytosol)

47. Trans-2-decenoyl-ACP isomerase (T2DECAI)
   Trans-Dec-2-enoyl-[acyl-carrier protein] ⇌ Cis-dec-3-enoyl-[acyl-carrier protein] (n-C10:1)  (cytosol)

48. 3-oxoacyl-[acyl-carrier-protein] synthase (n-C12:1) (3OAS121), EC 2.3.1.41
   Cis-dec-3-enoyl-[acyl-carrier protein] (n-C10:1) + H+ + Malonyl-[acyl-carrier protein] → 3-oxo-cis-dodec-5-enoyl-[acyl-carrier protein] + Acyl carrier protein + CO2  (cytosol)
   Genes: WP_044936604.1 or WP_044944956.1

49. 3-oxoacyl-[acyl-carrier-protein] reductase (n-C12:1) (3OAR121), EC 1.1.1.100
   3-oxo-cis-dodec-5-enoyl-[acyl-carrier protein] + H+ + NADPH → (R)-3-hydroxy-cis-dodec-5-enoyl-[acyl-carrier protein] + NADP+  (cytosol)
   Genes: WP_044936607.1 or WP_044938480.1 or WP_044940176.1 or WP_044940624.1

50. 3-hydroxyacyl-[acyl-carrier-protein] dehydratase (n-C12:1) (3HAD121), EC 4.2.1.61
   (R)-3-hydroxy-cis-dodec-5-enoyl-[acyl-carrier protein] → H2O + Trans-3-cis-5-dodecenoyl-[acyl-carrier protein]  (cytosol)
   Genes: WP_044936598.1

51. Enoyl-[acyl-carrier-protein] reductase (NADH) (n-C12:1) (EAR121x), EC 1.3.1.9
   H+ + NADH + Trans-3-cis-5-dodecenoyl-[acyl-carrier protein] → Cis-dodec-5-enoyl-[acyl-carrier protein] (n-C12:1) + NAD+  (cytosol)

52. 3-oxoacyl-[acyl-carrier-protein] synthase (n-C14:1) (3OAS141), EC 2.3.1.41
   Cis-dodec-5-enoyl-[acyl-carrier protein] (n-C12:1) + H+ + Malonyl-[acyl-carrier protein] → 3-oxo-cis-myristol-7-eoyl-[acyl-carrier protein] + Acyl carrier protein + CO2  (cytosol)
   Genes: WP_044936604.1 or WP_044944956.1

53. 3-oxoacyl-[acyl-carrier-protein] reductase (n-C14:1) (3OAR141), EC 1.1.1.100
   3-oxo-cis-myristol-7-eoyl-[acyl-carrier protein] + H+ + NADPH → (R)-3-hydroxy-cis-myristol-7-eoyl-[acyl-carrier protein] + NADP+  (cytosol)
   Genes: WP_044936607.1 or WP_044938480.1 or WP_044940176.1 or WP_044940624.1

54. 3-hydroxyacyl-[acyl-carrier-protein] dehydratase (n-C14:1) (3HAD141), EC 4.2.1.61
   (R)-3-hydroxy-cis-myristol-7-eoyl-[acyl-carrier protein] → H2O + Trans-3-cis-7-myristoleoyl-[acyl-carrier protein]  (cytosol)
   Genes: WP_044936598.1

55. Enoyl-[acyl-carrier-protein] reductase (NADPH) (n-C14:1) (EAR141y), EC 1.3.1.10
   H+ + NADPH + Trans-3-cis-7-myristoleoyl-[acyl-carrier protein] → NADP+ + Cis-tetradec-7-enoyl-[acyl-carrier protein] (n-C14:1)  (cytosol)

56. D-alanine-D-alanine ligase (reversible) (ALAALAr), EC 6.3.2.4
   2 D-Alanine + ATP ⇌ ADP + D-Alanyl-D-alanine + H+ + Phosphate  (cytosol)
   Genes: WP_023042608.1 or WP_044945707.1

57. UDP-N-acetylmuramoyl-L-alanyl-D-glutamyl-meso-2,6-diaminopimeloyl-D-alanyl-D-alanine synthetase (UGMDDS), EC 6.3.2.10
   D-Alanyl-D-alanine + ATP + UDP-N-acetylmuramoyl-L-alanyl-D-gamma-glutamyl-meso-2,6-diaminopimelate → ADP + H+ + Phosphate + UDP-N-acetylmuramoyl-L-alanyl-D-glutamyl-meso-2,6-diaminopimeloyl-D-alanyl-D-alanine  (cytosol)
   Genes: WP_044945705.1

58. Phospho-N-acetylmuramoyl-pentapeptide-transferase (meso-2,6-diaminopimelate) (PAPPT3), EC 2.7.8.13
   Undecaprenyl phosphate + UDP-N-acetylmuramoyl-L-alanyl-D-glutamyl-meso-2,6-diaminopimeloyl-D-alanyl-D-alanine → Undecaprenyl-diphospho-N-acetylmuramoyl-L-alanyl-D-glutamyl-meso-2,6-diaminopimeloyl-D-alanyl-D-alanine + UMP  (cytosol)
   Genes: WP_044946904.1

59. UDP-N-acetylglucosamine-N-acetylmuramyl-(pentapeptide)pyrophosphoryl-undecaprenol N-acetylglucosamine transferase (UAGPT3), EC 2.4.1.227
   UDP-N-acetyl-D-glucosamine + Undecaprenyl-diphospho-N-acetylmuramoyl-L-alanyl-D-glutamyl-meso-2,6-diaminopimeloyl-D-alanyl-D-alanine → H+ + Undecaprenyl-diphospho-N-acetylmuramoyl-(N-acetylglucosamine)-L-ala-D-glu-meso-2,6-diaminopimeloyl-D-ala-D-ala + UDP  (cytosol)
   Genes: WP_044944457.1

60. Ethanolamine ammonia-lyase (ETHAAL), EC 4.3.1.7
   Ethanolamine → Acetaldehyde + Ammonium  (cytosol)
   Genes: WP_044939781.1 and WP_044939785.1

61. Fatty-acid-CoA ligase (decanoate transport via vectoral Co-A coupling) (FACOAL100t2pp)
   ATP [cytosol] + CoA [cytosol] + Decanoate (n-C10:0) [periplasm] + H+ [periplasm] → AMP [cytosol] + Decanoyl-CoA (n-C10:0CoA) [cytosol] + H+ [cytosol] + Diphosphate [cytosol]
   Genes: WP_044937772.1 or WP_044938477.1 or WP_044948306.1

62. Fatty-acid-CoA thioesterase (decanoate) (FACOAE100), EC 3.1.2.2
   Decanoyl-CoA (n-C10:0CoA) + H2O → CoA + Decanoate (n-C10:0) + H+  (cytosol)

63. Fatty-acid-CoA ligase (dodecanoate transport via vectoral Co-A coupling) (FACOAL120t2pp)
   ATP [cytosol] + CoA [cytosol] + Dodecanoate (n-C12:0) [periplasm] + H+ [periplasm] → AMP [cytosol] + Dodecanoyl-CoA (n-C12:0CoA) [cytosol] + H+ [cytosol] + Diphosphate [cytosol]
   Genes: WP_044937772.1 or WP_044938477.1 or WP_044948306.1

64. Fatty-acid-CoA thioesterase (dodecanoate) (FACOAE120), EC 3.1.2.2
   Dodecanoyl-CoA (n-C12:0CoA) + H2O → CoA + Dodecanoate (n-C12:0) + H+  (cytosol)

65. Fatty-acid-CoA ligase (tetradecanoate transport via vectoral Co-A coupling) (FACOAL140t2pp)
   ATP [cytosol] + CoA [cytosol] + H+ [periplasm] + Tetradecanoate (n-C14:0) [periplasm] → AMP [cytosol] + H+ [cytosol] + Diphosphate [cytosol] + Tetradecanoyl-CoA (n-C14:0CoA) [cytosol]
   Genes: WP_044937772.1 or WP_044938477.1 or WP_044948306.1

66. Fatty-acid-CoA thioesterase (tetradecanoate) (FACOAE140), EC 3.1.2.2
   H2O + Tetradecanoyl-CoA (n-C14:0CoA) → CoA + H+ + Tetradecanoate (n-C14:0)  (cytosol)

67. Fatty-acid-CoA ligase (tetradecenoate transport via vectoral Co-A coupling) (FACOAL141t2pp)
   ATP [cytosol] + CoA [cytosol] + H+ [periplasm] + Tetradecenoate (n-C14:1) [periplasm] → AMP [cytosol] + H+ [cytosol] + Diphosphate [cytosol] + Tetradecenoyl-CoA (n-C14:1CoA) [cytosol]
   Genes: WP_044937772.1 or WP_044938477.1 or WP_044948306.1

68. Fatty-acid-CoA thioesterase (tetradecenoate) (FACOAE141)
   H2O + Tetradecenoyl-CoA (n-C14:1CoA) → CoA + H+ + Tetradecenoate (n-C14:1)  (cytosol)

69. Fatty-acid-CoA ligase (hexadecanoate transport via vectoral Co-A coupling) (FACOAL160t2pp)
   ATP [cytosol] + CoA [cytosol] + H+ [periplasm] + Hexadecanoate (n-C16:0) [periplasm] → AMP [cytosol] + H+ [cytosol] + Palmitoyl-CoA (n-C16:0CoA) [cytosol] + Diphosphate [cytosol]
   Genes: WP_044937772.1 or WP_044938477.1 or WP_044948306.1

70. Fatty-acid-CoA ligase (hexadecenoate transport via vectoral Co-A coupling) (FACOAL161t2pp)
   ATP [cytosol] + CoA [cytosol] + H+ [periplasm] + Hexadecenoate (n-C16:1) [periplasm] → AMP [cytosol] + H+ [cytosol] + Hexadecenoyl-CoA (n-C16:1CoA) [cytosol] + Diphosphate [cytosol]
   Genes: WP_044937772.1 or WP_044938477.1 or WP_044948306.1

71. Fatty-acid-CoA thioesterase (hexadecenoate) (FACOAE161)
   H2O + Hexadecenoyl-CoA (n-C16:1CoA) → CoA + H+ + Hexadecenoate (n-C16:1)  (cytosol)

72. Fatty-acid-CoA ligase (octadecanoate transport via vectoral Co-A coupling) (FACOAL180t2pp)
   ATP [cytosol] + CoA [cytosol] + H+ [periplasm] + Octadecanoate (n-C18:0) [periplasm] → AMP [cytosol] + H+ [cytosol] + Diphosphate [cytosol] + Stearoyl-CoA (n-C18:0CoA) [cytosol]
   Genes: WP_044937772.1 or WP_044938477.1 or WP_044948306.1

73. Fatty-acid-CoA thioesterase (octadecanoate) (FACOAE180), EC 3.1.2.2
   H2O + Stearoyl-CoA (n-C18:0CoA) → CoA + H+ + Octadecanoate (n-C18:0)  (cytosol)

74. Fatty-acid-CoA ligase (octadecenoate transport via vectoral Co-A coupling) (FACOAL181t2pp)
   ATP [cytosol] + CoA [cytosol] + H+ [periplasm] + Octadecenoate (n-C18:1) [periplasm] → AMP [cytosol] + H+ [cytosol] + Octadecenoyl-CoA (n-C18:1CoA) [cytosol] + Diphosphate [cytosol]
   Genes: WP_044937772.1 or WP_044938477.1 or WP_044948306.1

75. Fatty-acid-CoA thioesterase (octadecenoate) (FACOAE181)
   H2O + Octadecenoyl-CoA (n-C18:1CoA) → CoA + H+ + Octadecenoate (n-C18:1)  (cytosol)

76. Fatty-acid-CoA ligase (hexanoate transport via vectoral Co-A coupling) (FACOAL60t2pp)
   ATP [cytosol] + CoA [cytosol] + H+ [periplasm] + Hexanoate (n-C6:0) [periplasm] → AMP [cytosol] + H+ [cytosol] + Hexanoyl-CoA (n-C6:0CoA) [cytosol] + Diphosphate [cytosol]
   Genes: WP_044937772.1 or WP_044938477.1 or WP_044948306.1

77. Fatty-acid-CoA thioesterase (hexanoate) (FACOAE60)
   H2O + Hexanoyl-CoA (n-C6:0CoA) → CoA + H+ + Hexanoate (n-C6:0)  (cytosol)

78. Fatty-acid-CoA ligase (octanoate transport via vectoral Co-A coupling) (FACOAL80t2pp)
   ATP [cytosol] + CoA [cytosol] + H+ [periplasm] + Octanoate (n-C8:0) [periplasm] → AMP [cytosol] + H+ [cytosol] + Octanoyl-CoA (n-C8:0CoA) [cytosol] + Diphosphate [cytosol]
   Genes: WP_044937772.1 or WP_044938477.1 or WP_044948306.1

79. Glucosamine-1-phosphate N-acetyltransferase (G1PACT), EC 2.3.1.157
   Acetyl-CoA + D-Glucosamine 1-phosphate → N-Acetyl-D-glucosamine 1-phosphate + CoA + H+  (cytosol)
   Genes: WP_044947316.1 or WP_044947807.1

80. UDP-N-acetylglucosamine diphosphorylase (UAGDP), EC 2.7.7.23
   N-Acetyl-D-glucosamine 1-phosphate + H+ + UTP → Diphosphate + UDP-N-acetyl-D-glucosamine  (cytosol)
   Genes: WP_044947316.1 or WP_044947807.1

81. UDP-N-acetylglucosamine 1-carboxyvinyltransferase (UAGCVT), EC 2.5.1.7
   Phosphoenolpyruvate + UDP-N-acetyl-D-glucosamine → Phosphate + UDP-N-acetyl-3-O-(1-carboxyvinyl)-D-glucosamine  (cytosol)
   Genes: WP_044941456.1 or WP_049975139.1

82. UDP-N-acetylenolpyruvoylglucosamine reductase (UAPGR), EC 1.3.1.98
   H+ + NADPH + UDP-N-acetyl-3-O-(1-carboxyvinyl)-D-glucosamine → NADP+ + UDP-N-acetylmuramate  (cytosol)
   Genes: WP_044942019.1

83. UDP-N-acetylmuramoyl-L-alanine synthetase (UAMAS), EC 6.3.2.8
   L-Alanine + ATP + UDP-N-acetylmuramate → ADP + H+ + Phosphate + UDP-N-acetylmuramoyl-L-alanine  (cytosol)
   Genes: WP_044944375.1

84. UDP-N-acetylmuramoyl-L-alanyl-D-glutamate synthetase (UAMAGS), EC 6.3.2.9
   ATP + D-Glutamate + UDP-N-acetylmuramoyl-L-alanine → ADP + H+ + Phosphate + UDP-N-acetylmuramoyl-L-alanyl-D-glutamate  (cytosol)
   Genes: WP_044946902.1

85. UDP-N-acetylmuramoyl-L-alanyl-D-glutamyl-meso-2,6-diaminopimelate synthetase (UAAGDS), EC 6.3.2.13
   Meso-2,6-Diaminoheptanedioate + ATP + UDP-N-acetylmuramoyl-L-alanyl-D-glutamate → ADP + H+ + Phosphate + UDP-N-acetylmuramoyl-L-alanyl-D-gamma-glutamyl-meso-2,6-diaminopimelate  (cytosol)
   Genes: WP_044946877.1 or WP_044948209.1

86. Alpha-D-glucose cytidylyltransferase (G1PCTYT), EC 2.7.7.33
   CTP + D-Glucose 1-phosphate + H+ ⇌ Diphosphate + CDP-glucose  (cytosol)
   Genes: WP_044943718.1

87. CDP glucose 4 6 dehydratase (CDPGLC46DH), EC 4.2.1.45
   CDP-glucose → H2O + CDP-4-dehydro-6-deoxy-D-glucose  (cytosol)

88. CDP 4 dehydro 6 deoxyglucose reductase (CDP4D6DGLCRx)
   H+ + NADH + CDP-4-dehydro-6-deoxy-D-glucose → H2O + NAD+ + CDP-4-dehydro-3-6-dideoxy-D-glucose  (cytosol)

89. CDP abequose synthase (CDPABEQS)
   H+ + NADH + CDP-4-dehydro-3-6-dideoxy-D-glucose → NAD+ + CDP-abequose  (cytosol)

90. Glucose-1-phosphate thymidylyltransferase (G1PTT), EC 2.7.7.24
   DTTP + D-Glucose 1-phosphate + H+ → DTDPglucose + Diphosphate  (cytosol)
   Genes: WP_044943718.1 or WP_044947237.1

91. DTDPglucose 4,6-dehydratase (TDPGDH), EC 4.2.1.46
   DTDPglucose → DTDP-4-dehydro-6-deoxy-D-glucose + H2O  (cytosol)
   Genes: WP_044938333.1 or WP_044947238.1 or WP_084171983.1

92. DTDP-4-dehydrorhamnose 3,5-epimerase (TDPDRE), EC 5.1.3.13
   DTDP-4-dehydro-6-deoxy-D-glucose → DTDP-4-dehydro-6-deoxy-L-mannose  (cytosol)
   Genes: WP_044946057.1

93. DTDP-4-dehydrorhamnose reductase (TDPDRR), EC 1.1.1.133
   DTDP-4-dehydro-6-deoxy-L-mannose + H+ + NADPH → DTDP-L-rhamnose + NADP+  (cytosol)
   Genes: WP_044947239.1

94. Glutamine-fructose-6-phosphate transaminase (GF6PTA), EC 2.6.1.16
   D-Fructose 6-phosphate + L-Glutamine → D-Glucosamine 6-phosphate + L-Glutamate  (cytosol)
   Genes: WP_044938199.1 or WP_044939510.1 or WP_044943916.1

95. Phosphoglucosamine mutase (PGAMT), EC 5.4.2.10
   D-Glucosamine 1-phosphate ⇌ D-Glucosamine 6-phosphate  (cytosol)
   Genes: WP_044948376.1

96. Glutamate racemase (GLUR), EC 5.1.1.3
   D-Glutamate ⇌ L-Glutamate  (cytosol)
   Genes: WP_044946470.1

97. Mannose-1-phosphate guanylyltransferase (GDP) (MAN1PT2), EC 2.7.7.22
   GDP + H+ + D-Mannose 1-phosphate → GDP-D-mannose + Phosphate  (cytosol)

98. Murein D,D-carboxypeptidase (murein5px4p) (periplasm) (MDDCP1ex), EC 3.4.16.4
   H2O + Two disacharide linked murein units, pentapeptide crosslinked tetrapeptide (A2pm->D-ala) (middle of chain) → D-Alanine + Two disacharide linked murein units, tetrapeptide corsslinked tetrapeptide (A2pm->D-ala) (middle of chain)  (extracellular space)
   Genes: WP_044946007.1 or WP_044948101.1

99. Murein D,D-carboxypeptidase (murein5px4px4p) (periplasm) (MDDCP2ex), EC 3.4.16.4
   H2O + Three disacharide linked murein units (pentapeptide crosslinked tetrapeptide (A2pm->D-ala) tetrapeptide corsslinked tetrapeptide (A2pm->D-ala)) (middle of chain) → D-Alanine + Three disacharide linked murein units (tetrapeptide crosslinked tetrapeptide (A2pm->D-ala) & tetrapeptide corsslinked tetrapeptide (A2pm->D-ala)) (middle of chain)  (extracellular space)
   Genes: WP_044946007.1 or WP_044948101.1

100. Murein D,D-carboxypeptidase (murein5p5p) (periplasm) (MDDCP3ex), EC 3.4.16.4
   H2O + Two linked disacharide pentapeptide murein units (uncrosslinked, middle of chain) → D-Alanine + Two linked disacharide pentapeptide and tetrapeptide murein units (uncrosslinked, middle of chain)  (extracellular space)
   Genes: WP_044946007.1 or WP_044948101.1

101. Murein D,D-carboxypeptidase (murein5p4p) (periplasm) (MDDCP4ex), EC 3.4.16.4
   H2O + Two linked disacharide pentapeptide and tetrapeptide murein units (uncrosslinked, middle of chain) → D-Alanine + Two linked disacharide tetrapeptide murein units (uncrosslinked, middle of chain)  (extracellular space)
   Genes: WP_044946007.1 or WP_044948101.1

102. Murein D,D-carboxypeptidase (murein5p3p) (periplasm) (MDDCP5ex), EC 3.4.16.4
   H2O + Two linked disacharide pentapeptide and tripeptide murein units (uncrosslinked, middle of chain) → D-Alanine + Two linked disacharide tetrapeptide and tripeptide murein units (uncrosslinked, middle of chain)  (extracellular space)
   Genes: WP_044946007.1 or WP_044948101.1

103. Myo-inositol 1-phosphatase (MI1PP), EC 3.1.3.25
   H2O + 1D-myo-Inositol 1-phosphate → Myo-Inositol + Phosphate  (cytosol)
   Genes: WP_044947847.1

104. O-antigen Acetyl-Transferase (OACT)
   Acetyl-CoA + Undecaprenyl diphosphate galactose-rhamnose-mannose-abequose → CoA + Undecaprenyl diphosphate galactose-rhamnose-mannose-abequose-acetyl  (cytosol)

105. Undecaprenyl-diphosphatase (UDCPDP)
   H2O + Undecaprenyl diphosphate → H+ + Phosphate + Undecaprenyl phosphate  (cytosol)
   Genes: WP_044941187.1 or WP_044944351.1

106. Undecaprenyl-diphosphatase (periplasm) (UDCPDPex)
   H2O + Undecaprenyl diphosphate → H+ + Phosphate + Undecaprenyl phosphate  (extracellular space)
   Genes: WP_044941187.1 or WP_044944351.1

107. UDPglucose 6-dehydrogenase (UDPGD), EC 1.1.1.22
   H2O + 2 NAD+ + UDPglucose → 3 H+ + 2 NADH + UDP-D-glucuronate  (cytosol)
   Genes: WP_044947730.1